Organism: Bartonella schoenbuchensis m07a. Proteins placed by automatic annotation (unreviewed entries).

Sub-pathway: heme A from heme O
Step 1 of 1: heme a synthase (EC 1.17.99.9). Genes: ctaA (m07a_05440, N6VEJ1)
  Fe(II)-heme o + 2 A + H2O = Fe(II)-heme a + 2 AH2 [RHEA:63388]

Pathway: heme A biosynthesis (porphyrin-containing compound metabolism) in Bartonella schoenbuchensis m07a.
